L-tryptophan biosynthesis in Aspergillus tanneri

Class: Amino-acid biosynthesis. Proteins placed by automatic annotation (unreviewed entries).

Sub-pathway: L-tryptophan from chorismate
Step 4 of 5: indole-3-glycerol-phosphate synthase (EC 4.1.1.48); phosphoribosylanthranilate isomerase (EC 5.3.1.24); anthranilate synthase (EC 4.1.3.27). Genes: EYZ11_006698 (A0A4S3JES9)
  1-(2-carboxyphenylamino)-1-deoxy-D-ribulose 5-phosphate + H(+) = (1S,2R)-1-C-(indol-3-yl)glycerol 3-phosphate + CO2 + H2O [RHEA:23476]
  N-(5-phospho-beta-D-ribosyl)anthranilate = 1-(2-carboxyphenylamino)-1-deoxy-D-ribulose 5-phosphate [RHEA:21540]
  chorismate + L-glutamine = anthranilate + pyruvate + L-glutamate + H(+) [RHEA:21732]
Step 5 of 5: tryptophan synthase (EC 4.2.1.20). Genes: EYZ11_011697 (A0A4S3J2F7), EYZ11_001026 (A0A4S3JVP0)
  (1S,2R)-1-C-(indol-3-yl)glycerol 3-phosphate + L-serine = D-glyceraldehyde 3-phosphate + L-tryptophan + H2O [RHEA:10532]

Not placed at a step:
Other members. Genes: EYZ11_012406 (A0A4S3J0B4)
